Pathway: Biosynthesis of various plant secondary metabolites - Paenibacillus psychroresistens
KEGG pathway ppsc00999
Organism: Paenibacillus psychroresistens (Prokaryotes > Bacteria > Bacilli > Paenibacillus)
The steps and any description are KEGG's general ones. This genome's genes are matched to them by orthology.
Class: Metabolism > Biosynthesis of other secondary metabolites

Reactions
  L-Methionine => S-Adenosyl-L-methionine. Orthophosphate + Diphosphate + S-Adenosyl-L-methionine <=> ATP + L-Methionine + H2O (R00177, EC 2.5.1.6). Catalysed by S-adenosylmethionine synthetase: EHS13_00490.
  3-Dehydroshikimate => 3,5-Dehydroshikimate. 3-Dehydroshikimate + NADP+ <=> 3,5-Dehydroshikimate + NADPH + H+ (R12885, EC 1.1.1.25). Catalysed by shikimate dehydrogenase: aroE (EHS13_12665).

Compounds on the reference map, across all species
S-Adenosyl-L-methionine; Acetyl-CoA; Oxaloacetate; L-Aspartate; L-Methionine; Phosphoenolpyruvate; L-Tryptophan; L-Phenylalanine; L-Tyrosine; Malonyl-CoA; Anthranilate; Agmatine; p-Coumaroyl-CoA; Chorismate; Prephenate; Caffeoyl-CoA; Geranylgeranyl diphosphate; Feruloyl-CoA; trans-Cinnamate; trans,trans-Farnesyl diphosphate; Indole; Shikimate; Coniferyl alcohol; Squalene; Bergaptol; Xanthotoxol; (S)-2,3-Epoxysqualene; 1-O-Galloyl-beta-D-glucose; 3-(2-Hydroxyphenyl)propanoate; Gallate; Scopolin; Bergapten; Scopoletin; trans-2-Hydroxycinnamate; Xanthotoxin; Isopimpinellin; Dihydrocoumarin; 3-Dehydroshikimate; 5-Hydroxyxanthotoxin; Indoleglycerol phosphate; p-Coumaroylagmatine; Pentagalloylglucose; DIMBOA-glucoside; trans-beta-D-Glucosyl-2-hydroxycinnamate; Nicotianamine; (+)-Pinoresinol; cis-2-Hydroxycinnamate; cis-beta-D-Glucosyl-2-hydroxycinnamate; Coumarin; Zeaxanthin; Dronabinol; Cannabidiol; Gramine; Hordatine A; Hordatine B; Crocetin; Crocin; beta-Amyrin; Echinocystic acid; Ginsenoside Rg1; Quillaic acid; Angelicin; Esculetin; Fraxetin; Marmesin; Psoralen; Scoparone; Umbelliferone; Deoxypodophyllotoxin; Dihydroanhydropodorhizol; Lariciresinol; Matairesinol; Cannabidiolic acid; Podophyllotoxin; 3-Hydroxyindolin-2-one; Indolin-2-one; 2'-Deoxymugineic acid; 3''-Deamino-3''-oxonicotianamine; Mugineic acid; 3-Epihydroxymugineic acid; 3-Epihydroxy-2'-deoxymugineic acid; HBOA; DIBOA; DIBOA-glucoside; Picrocrocin; Safranal; Oleanolic acid; trans-Crocetin (beta-D-glucosyl) (beta-D-gentibiosyl) ester; TRIBOA-glucoside; Isoscopoletin; Osthenol; Demethylsuberosin; Secoisolariciresinol; Feruloylagmatine; (+)-Columbianetin; Crocetin dialdehyde; (3S)-3-Hydroxycyclocitral; Dammarenediol-II; beta-D-Glucosyl crocetin; Bis(beta-D-glucosyl) crocetin; beta-D-Gentiobiosyl crocetin; Cannabigerolate; 3,5,7-Trioxododecanoyl-CoA; 2,4-Dihydroxy-6-pentylbenzoate; (-)-Lariciresinol; (-)-Pinoresinol; (+)-Secoisolariciresinol; Ginsenoside Rb1; Protopanaxadiol; Protopanaxatriol; Ginsenoside Rd; Ginsenoside Rg3; Ginsenoside F2; Ginsenoside F1; beta-Citraurin; Bursehernin; (-)-5'-Demethylyatein; Pluviatolide; 6-Hydroxyferuloyl-CoA; 3-(Aminomethyl)indole; (1H-Indol-3-yl)-N-methylmethanamine; Delta9-Tetrahydrocannabinolate; Sideretin; 2,4-Dihydroxycinnamoyl-CoA; Ginsenoside C-K; (20S)-Ginsenoside Rh2; Ginsenoside Rh1; Bergamottin; Epoxybergamottin; 6',7'-Dihydroxybergamottin; 3,5-Dehydroshikimate; 5,8-Dihydroxypsoralen; 8-Hydroxybergapten; 6,7,8-Trihydroxycoumarin; Quillaic acid 3-O-beta-D-glucuronide; Quillaic acid 3-O-beta-D-galactosyl-1,2-beta-D-glucuronide; Quillaic acid 3-O-beta-D-xylosyl-1,3-(beta-D-galactosyl-1,2)-beta-D-glucuronide; Quillaic acid 3-O-alpha-L-rhamnosyl-1,3-(beta-D-galactosyl-1,2)-beta-D-glucuronide; Quillaic acid 3-O-beta-D-xylosyl-1,3-(beta-D-galactosyl-1,2)-beta-D-glucuronide-28-O-beta-D-fucoside; Quillaic acid 3-O-alpha-L-rhamnosyl-1,3-(beta-D-galactosyl-1,2)-beta-D-glucuronide-28-O-beta-D-fucoside; Quillaic acid 3-O-beta-D-xylosyl-1,3-(beta-D-galactosyl-1,2)-beta-D-glucuronide-28-O-alpha-L-rhamnosyl-1,2-beta-D-fucoside; Quillaic acid 3-O-alpha-L-rhamnosyl-1,3-(beta-D-galactosyl-1,2)-beta-D-glucuronide-28-O-alpha-L-rhamnosyl-1,2-beta-D-fucoside; Quillaic acid 3-O-beta-D-xylosyl-1,3-(beta-D-galactosyl-1,2)-beta-D-glucuronide-28-O-beta-D-xylosyl-1,4-alpha-L-rhamnosyl-1,2-beta-D-fucoside; Quillaic acid 3-O-alpha-L-rhamnosyl-1,3-(beta-D-galactosyl-1,2)-beta-D-glucuronide-28-O-beta-D-xylosyl-1,4-alpha-L-rhamnosyl-1,2-beta-D-fucoside; Quillaic acid 3-O-beta-D-xylosyl-1,3-(beta-D-galactosyl-1,2)-beta-D-glucuronide-28-O-beta-D-xylosyl-1,3-beta-D-xylosyl-1,4-alpha-L-rhamnosyl-1,2-beta-D-fucoside; Quillaic acid 3-O-alpha-L-rhamnosyl-1,3-(beta-D-galactosyl-1,2)-beta-D-glucuronide-28-O-beta-D-xylosyl-1,3-beta-D-xylosyl-1,4-alpha-L-rhamnosyl-1,2-beta-D-fucoside; Quillaic acid 3-O-beta-D-xylosyl-1,3-(beta-D-galactosyl-1,2)-beta-D-glucuronide-28-O-beta-D-apiosyl-1,3-beta-D-xylosyl-1,4-alpha-L-rhamnosyl-1,2-beta-D-fucoside; Quillaic acid 3-O-alpha-L-rhamnosyl-1,3-(beta-D-galactosyl-1,2)-beta-D-glucuronide-28-O-beta-D-apiosyl-1,3-beta-D-xylosyl-1,4-alpha-L-rhamnosyl-1,2-beta-D-fucoside; Quillaic acid 3-O-beta-D-xylosyl-1,3-(beta-D-galactosyl-1,2)-beta-D-glucuronide 28-O-beta-D-apiosyl-1,3-beta-D-xylosyl-1,4-(beta-D-glucosyl-1,3)-alpha-L-rhamnosyl-1,2-(alpha-L-rhamnosyl-1,3)-4-O-acetyl-beta-D-fucoside

Related pathways
  Glycolysis / Gluconeogenesis; Citrate cycle (TCA cycle); Cysteine and methionine metabolism; Phenylalanine, tyrosine and tryptophan biosynthesis; Terpenoid backbone biosynthesis
